Lipoprotein biosynthesis (signal peptide cleavage) in Anaerovibrio lipolyticus

Class: Protein modification. Proteins placed by automatic annotation (unreviewed entries).

Other members. Genes: lspA (NZ47_02160, A0A0B2JZB1)
